MapMan bin: Carbohydrate metabolism > starch metabolism > biosynthesis > starch synthase activities > starch synthase (SSII)
Species: Marchantia polymorpha
Database: MapMan bin assignment (MapMan store resource 538)
Identifier: 3.2.2.4.2
Parent bin: Carbohydrate metabolism > starch metabolism > biosynthesis > starch synthase activities

Genes assigned to this bin (1):
- mapoly0148s0026
